Taurine biosynthesis in Oncorhynchus kisutch

Class: Organosulfur biosynthesis. Proteins placed by automatic annotation (unreviewed entries).

Sub-pathway: hypotaurine from L-cysteine
Step 1 of 2: cysteine dioxygenase (EC 1.13.11.20). Genes: CDO1 (A0A8C7D744)
  L-cysteine + O2 = 3-sulfino-L-alanine + H(+) [RHEA:20441]
